A KEGG organism pathway
Organism: Sulfurospirillum sp. 1612 (Prokaryotes > Bacteria > Campylobacterota > Sulfurospirillum)
Genes are placed on KEGG's reference pathway by orthology. The organism may not use every step.
Only part of this genome's gene assignments is listed here.

Reactions:
  3-Phospho-D-glyceroyl phosphate => D-Glyceraldehyde 3-phosphate. D-Glyceraldehyde 3-phosphate + Orthophosphate + NAD+ <=> 3-Phospho-D-glyceroyl phosphate + NADH + H+ (R01061, EC 1.2.1.12). Catalysed by glyceraldehyde 3-phosphate dehydrogenase (phosphorylating): gap (SFB89_09690).
  D-Glyceraldehyde 3-phosphate + Glycerone phosphate => D-Fructose 1,6-bisphosphate. D-Fructose 1,6-bisphosphate <=> Glycerone phosphate + D-Glyceraldehyde 3-phosphate (R01068, EC 4.1.2.13). Catalysed by fructose-bisphosphate aldolase, class II: fbaA (SFB89_04870).
  D-Fructose 1,6-bisphosphate => D-Fructose 6-phosphate. D-Fructose 1,6-bisphosphate + H2O <=> D-Fructose 6-phosphate + Orthophosphate (R00762, EC 3.1.3.11). Catalysed by fructose-1,6-bisphosphatase I: SFB89_04620.
  D-Fructose 6-phosphate + D-Glyceraldehyde 3-phosphate <=> D-Erythrose 4-phosphate + D-Xylulose 5-phosphate (R01067, EC 2.2.1.1). Catalysed by transketolase: tkt (SFB89_10425).
  D-Erythrose 4-phosphate + Glycerone phosphate => Sedoheptulose 1,7-bisphosphate. Sedoheptulose 1,7-bisphosphate <=> Glycerone phosphate + D-Erythrose 4-phosphate (R01829, EC 4.1.2.13). Catalysed by fructose-bisphosphate aldolase, class II: fbaA.
  Sedoheptulose 7-phosphate + D-Glyceraldehyde 3-phosphate <=> D-Ribose 5-phosphate + D-Xylulose 5-phosphate (R01641, EC 2.2.1.1). Catalysed by transketolase: tkt.
  D-Ribose 5-phosphate <=> D-Ribulose 5-phosphate (R01056, EC 5.3.1.6). Catalysed by ribose 5-phosphate isomerase B: rpiB (SFB89_07265).
  Oxaloacetate => Phosphoenolpyruvate. ATP + Oxaloacetate <=> ADP + Phosphoenolpyruvate + CO2 (R00341, EC 4.1.1.49). Catalysed by phosphoenolpyruvate carboxykinase (ATP): pckA (SFB89_07640).

This pathway is Carbon fixation in photosynthetic organisms - Sulfurospirillum sp. 1612.
KEGG pathway sulu00710
Class: Metabolism > Energy metabolism
